RNA biosynthesis > DNA-dependent RNA polymerase (Pol) complexes > Pol V catalytic components
Trochodendron aralioides, MapMan bin assignment (PLAZA 5.0)

Identifier: 15.1.5
Parent bin: RNA biosynthesis > DNA-dependent RNA polymerase (Pol) complexes
Child terms with annotated genes: RNA biosynthesis > DNA-dependent RNA polymerase (Pol) complexes > Pol V catalytic components > subunit 1 (1); RNA biosynthesis > DNA-dependent RNA polymerase (Pol) complexes > Pol V catalytic components > subunit 2 (1)

RNA biosynthesis > DNA-dependent RNA polymerase (Pol) complexes > Pol V catalytic components > subunit 1 (1):
- TAR626G0081

RNA biosynthesis > DNA-dependent RNA polymerase (Pol) complexes > Pol V catalytic components > subunit 2 (1):
TAR624G0960
